Non-phosphorylated Entner-Doudoroff pathway in Pistricoccus aurantiacus CBA4606

Genome GCF_007954585.1 (Gammaproteobacteria); 10 of 11 orthologous groups present.

- Gdh, Glucose 1-dehydrogenase (COG1063; EC 1.1.1.47): FGL86_RS07540 (WP_147183997.1, 341 aa), FGL86_RS09915 (WP_147184414.1, 330 aa), FGL86_RS16725 (WP_147185826.1, 343 aa)
- Gld, Glucose 1-dehydrogenase (COG2303; EC 1.1.5.9): FGL86_RS00730 (WP_147182802.1, 546 aa), FGL86_RS11370 (WP_147184662.1, 561 aa)
- Gnl, Gluconolactonase (COG3386; EC 3.1.1.17): FGL86_RS17690 (WP_147185992.1, 304 aa)
- GntK, Gluconate kinase (COG3265; EC 2.7.1.12): FGL86_RS17590 (WP_147185973.1, 170 aa)
- GntF, Gluconate kinase (COG1070; EC 2.7.1.12): FGL86_RS17535 (WP_147186282.1, 494 aa)
- Gad, Gluconate dehydratase (COG4948; EC 4.2.1.39): FGL86_RS14890 (WP_147185392.1, 364 aa), FGL86_RS17670 (WP_147185988.1, 382 aa)
- CutA, Glyceraldehyde dehydrogenase large chain (COG1529; EC 1.2.99.8): FGL86_RS16635 (WP_147185812.1, 731 aa)
- CutB, Glyceraldehyde dehydrogenase medium chain (COG1319; EC 1.2.99.8): FGL86_RS16640 (WP_147185813.1, 332 aa)
- CutC, Glyceraldehyde dehydrogenase small chain (COG2080; EC 1.2.99.8): FGL86_RS16645 (WP_147185814.1, 174 aa)
- GarK, Glycerate 2-kinase (COG1929; EC 2.7.1.165): FGL86_RS07335 (WP_147183960.1, 377 aa)
Not found in this genome: GckA (COG2379)
